Dehalococcoides mccartyi isolate WBC-2

Carbohydrate-active enzymes of this genome, by CAZy family (locus or protein name [GenBank protein]).
Taxonomy ID: 61435
Lineage: cellular organisms; Bacteria; Bacillati; Chloroflexota; Dehalococcoidia; Dehalococcoidales; Dehalococcoidaceae; Dehalococcoides
GlycosylTransferases (GT) in 5 proteins; Carbohydrate Esterases (CE) in 1 proteins

GT2+CE4
  DCWBC2_0978 [AOV99605.1]
GT4
  DCWBC2_0175 [AOV98848.1]
  DCWBC2_0845 [AOV99480.1]
  DCWBC2_0868 [AOV99500.1]
GT55
  DCWBC2_1181 [AOV99804.1]